Chlorella Ohadii GEM (fayazsoleymani/c_ohadii_GEM): L-phenylalanine degradation IV (mammalian, via side chain)
Organism: Chlorella ohadii
4 reactions and 3 genes.
The model file names no subsystems; reactions are grouped by the subsystem or pathway that their identifiers have in BiGG, VMH, KEGG or MetaCyc, so a group may be only a fragment of its pathway.

1. 8-demethyl-8-(methylamino)riboflavin N-methyltransferase
   8-demethyl-8-(methylamino)riboflavin + S-adenosyl-L-methionine -> roseoflavin + H+ + S-adenosyl-L-homocysteine  (mitochondrion)
   Genes: KAI7842344.1

2. lactenocin O-methyltransferase
   lactenocin + S-adenosyl-L-methionine -> desmycosin + H+ + S-adenosyl-L-homocysteine  (endoplasmicReticulum)
   Genes: KAI7839545.1

3. 3-hydroxy cis vaccenoyl-[acp] dehydratase, EC 4.2.1.59
   R-3-hydroxy-cis-vaccenoyl-ACPs -> H2O + cis-vaccen-2-enoyl-ACPs  (chloroplast)
   Genes: KAI7835759.1

4. tRXN_DGDGp-34_6_1_cy_th
   [GL0501] DGDG(18:2(9Z,12Z)/16:4(4Z,7Z,10Z,13Z)), prokaryotic [cytoplasm] -> [GL0501] DGDG(18:2(9Z,12Z)/16:4(4Z,7Z,10Z,13Z)), prokaryotic [thylakoidPlastid]